A KEGG organism pathway
Organism: Pieris napi (green-veined white) (Eukaryotes > Animals > Insects > Lepidoptera)
Derived from the reference map by orthology, which does not show that the pathway is active here.

[Genes]
- 125063271: casein kinase II subunit beta-like [K03115]
- 125063531: casein kinase II subunit beta isoform X1 [K03115]
- CkIIalpha (125050326): casein kinase II subunit alpha isoform X1 [K03097; EC 2.7.11.1]
- Mat89Ba (125050636): nucleolar protein 6 [K14544]
- 125057262: ribosomal RNA-processing protein 7 homolog A [K14545]
- l(3)72Dn (125049330): U3 small nucleolar RNA-associated protein 4 homolog [K14548]
- 125050463: U3 small nucleolar RNA-associated protein 15 homolog [K14549]
- 125060190: WD repeat-containing protein 36 [K14554]
- 125057240: transducin beta-like protein 3 isoform X1 [K14555]
- 125057854: WD repeat-containing protein 3 isoform X1 [K14556]
- 125059177: periodic tryptophan protein 2 homolog [K14558]
- 125057160: U3 small nucleolar ribonucleoprotein protein MPP10 [K14559]
- 125063634: U3 small nucleolar ribonucleoprotein protein IMP3 [K14560]
- 125063451: U3 small nucleolar ribonucleoprotein protein IMP4 [K14561]
- Fib (125052654): rRNA 2'-O-methyltransferase fibrillarin [K14563; EC 2.1.1.-]
- Nop56 (125063243): nucleolar protein 56 [K14564]
- nop5 (125050924): nucleolar protein 58 [K14565]
- hoip (125057260): NHP2-like protein 1 [K12845]
- Nop60B (125058287): H/ACA ribonucleoprotein complex subunit 4 [K11131; EC 5.4.99.-]
- NHP2 (125054712): H/ACA ribonucleoprotein complex subunit 2-like protein [K11129]
- Gar1 (125050877): H/ACA ribonucleoprotein complex subunit 1 [K11128]
- Nop10 (125051505): H/ACA ribonucleoprotein complex subunit 3 [K11130]
- Bka (125052421): rRNA-processing protein FCF1 homolog [K14566]
- drosha (125051563): ribonuclease 3 [K03685; EC 3.1.26.3]
- Nep1 (125055842): ribosomal RNA small subunit methyltransferase NEP1 [K14568; EC 2.1.1.260]
- 125052179: ribosome biogenesis protein BMS1 homolog [K14569]
- l(1)G0020 (125051757): RNA cytidine acetyltransferase [K14521; EC 2.3.1.-]
- Rtc1 (125048838): probable RNA 3'-terminal phosphate cyclase-like protein [K11108]
- Pop4 (125053876): ribonuclease P protein subunit p29 [K03538; EC 3.1.26.5]
- Rpp25 (125053162): ribonuclease P protein subunit p25-like protein [K14525; EC 3.1.26.5]
- Tm (125049072): ribonuclease P protein subunit p20-like isoform X1 [K14527; EC 3.1.26.5]
- 125048747: RNA exonuclease 3-like isoform X1 [K14570; EC 3.1.-.-]
- 125052066: RNA exonuclease 1 homolog [K14570; EC 3.1.-.-]
- 125052644: probable oligoribonuclease isoform X1 [K13288; EC 3.1.-.-]
- pcm (125060195): 5'-3' exoribonuclease 1 isoform X1 [K12618; EC 3.1.13.-]
- Rat1 (125054414): 5'-3' exoribonuclease 2 homolog [K12619; EC 3.1.13.-]
- Non1 (125055430): nucleolar GTP-binding protein 1 [K06943]
- Ns2 (125057242): nucleolar GTP-binding protein 2 isoform X1 [K14537]
- Ns1 (125060539): guanine nucleotide-binding protein-like 3 homolog [K14538]
- smid (125060364): nuclear valosin-containing protein-like [K14571]
- 125050248: RNA-binding protein NOB1 isoform X1 [K11883]
- Ran (125054757): GTP-binding nuclear protein Ran [K07936]
- emb (125052217): exportin-1 [K14290]
- Nmd3 (125063559): 60S ribosomal export protein NMD3 [K07562]
- sbr (125051580): nuclear RNA export factor 1 [K14284]
- eIF6 (125049143): eukaryotic translation initiation factor 6 [K03264]
- Sbds (125054768): ribosome maturation protein SBDS [K14574]
- 125050186: elongation factor-like GTPase 1 [K14536; EC 3.6.5.-]
- Ns3 (125048932): large subunit GTPase 1 homolog [K14539; EC 3.6.1.-]
- 125050926: ATPase family protein 2 homolog [K14575]
- Ak6 (125059983): adenylate kinase isoenzyme 6 homolog [K18532; EC 2.7.4.3]
- RIOK1 (125048609): serine/threonine-protein kinase RIO1 [K07178; EC 2.7.11.1]
- RIOK2 (125050178): serine/threonine-protein kinase RIO2 [K07179; EC 2.7.11.1]
- 125058958: small subunit ribosomal RNA [K01979]
- 125058971: large subunit ribosomal RNA [K01982]
- 125061658: small nucleolar RNA U3 [K14483]

The pathway described above: Ribosome biogenesis in eukaryotes - Pieris napi (green-veined white)
KEGG pathway pnap03008
Class: Genetic Information Processing > Translation
